# Protein translocation > chloroplast > outer envelope insertion system > chaperone (AKR2)

Organism: Arabidopsis thaliana
Source: MapMan bin assignment (MapMan store resource 532)

Genes assigned to this bin (2):
- AKR2 (ankyrin repeat-containing protein 2)
- AKR2B (ankyrin repeat-containing 2B)

Identifier: 23.1.1.1
Parent bin: Protein translocation > chloroplast > outer envelope insertion system
